One subsystem of Gut microbiome atlas model msp_0470, a genome-scale metabolic model of unclassified Prevotellaceae (metagenomic species pangenome msp_0470): 3 reactions.
The model file names no subsystems; reactions are grouped by the subsystem or pathway that their identifiers have in BiGG, VMH, KEGG or MetaCyc, so a group may be only a fragment of its pathway.

1. 3-Fumarylpyruvate acylhydrolase, EC 3.7.1.5
   H2O + 3-Fumarylpyruvate → Pyruvate + H+ + Fumarate  (cytosol)

2. 4-Hydroxyphenylacetate:CoA ligase (AMP-forming), EC 6.2.1.30, 6.2.1.-
   ATP + CoA + H+ + 4-Hydroxyphenylacetate → PPi + AMP + 4-Hydroxyphenylacetyl-CoA  (cytosol)

3. 3,4-Dihydroxyphenylethyleneglycol:NAD+ oxidoreductase, EC 1.1.1.1
   NADH + H+ + 3,4-Dihydroxymandelaldehyde → NAD + 3,4-Dihydroxyphenylethyleneglycol  (cytosol)

Subsystem: Tyrosine metabolism